Organism: Blastomonas natatoria. Proteins placed by automatic annotation (unreviewed entries).

Sub-pathway: 5,6,7,8-tetrahydrofolate from 7,8-dihydrofolate
Step 1 of 1: dihydrofolate reductase (EC 1.5.1.3). Genes: C7451_11385 (A0A2V3USI1)
  (6S)-5,6,7,8-tetrahydrofolate + NADP(+) = 7,8-dihydrofolate + NADPH + H(+) [RHEA:15009]

Not placed at a step:
Other members. Genes: C7451_11617 (A0A2V3V404)

Pathway: tetrahydrofolate biosynthesis (cofactor biosynthesis) in Blastomonas natatoria.
